Organism: Linum usitatissimum
Source: PlantRegMap
Method: promoter motif matches that lie in conserved elements or pass the FunTFBS conservation filter

Targets with a functional binding site (FunTFBS) (9):
Lus10026017.g, Lus10031431.g, Lus10040239.g, Lus10035197.g, Lus10035196.g, Lus10032077.g, Lus10041894.g, Lus10012471.g, Lus10018302.g

Regulon: Lus10022959.g targets
